Organism: Ruthenibacterium lactatiformans. Proteins placed by automatic annotation (unreviewed entries).

Sub-pathway: L-homoserine from L-aspartate
Step 1 of 3: aspartate kinase (EC 2.7.2.4). Genes: TQ39_14340 (A0A0D8IX27)
  L-aspartate + ATP = 4-phospho-L-aspartate + ADP [RHEA:23776]
Step 3 of 3: homoserine dehydrogenase (EC 1.1.1.3). Genes: TQ39_14350 (A0A0D8IXP0)
  L-homoserine + NADP(+) = L-aspartate 4-semialdehyde + NADPH + H(+) [RHEA:15761]

Sub-pathway: L-methionine from L-homocysteine (MetH route)
Step 1 of 1: methionine synthase (EC 2.1.1.13). Genes: TQ39_00135 (A0A0D8J2V2)
  (6S)-5-methyl-5,6,7,8-tetrahydrofolate + L-homocysteine = (6S)-5,6,7,8-tetrahydrofolate + L-methionine [RHEA:11172]

Sub-pathway: O-acetyl-L-homoserine from L-homoserine
Step 1 of 1: homoserine O-acetyltransferase (EC 2.3.1.31). Genes: metAA (TQ39_06735, A0A0D8J0A4)
  L-homoserine + acetyl-CoA = O-acetyl-L-homoserine + CoA [RHEA:13701]

Pathway: L-methionine biosynthesis via de novo pathway (amino-acid biosynthesis) in Ruthenibacterium lactatiformans.
